L-cysteine biosynthesis in Halanaerobium salsuginis

Class: Amino-acid biosynthesis. Proteins placed by automatic annotation (unreviewed entries).

Sub-pathway: L-cysteine from L-serine
Step 1 of 2: serine O-acetyltransferase (EC 2.3.1.30). Genes: SAMN02983006_02207 (A0A1I4L4J1)
  L-serine + acetyl-CoA = O-acetyl-L-serine + CoA [RHEA:24560]
Step 2 of 2: cysteine synthase (EC 2.5.1.47). Genes: SAMN02983006_02172 (A0A1I4L060)
  O-acetyl-L-serine + hydrogen sulfide = L-cysteine + acetate [RHEA:14829]
